One subsystem of 2599927.4 (emmamglass/ProbioticsAndWomensHealth), a genome-scale metabolic model of Francisella salimarina: 6 reactions and 6 genes.
The model file names no subsystems; reactions are grouped by the subsystem or pathway that their identifiers have in BiGG, VMH, KEGG or MetaCyc, so a group may be only a fragment of its pathway.
The model names genes by KEGG entries, such as achr:C2U31_11105. These are probably homologs, not this organism's own genes.

- ATP + Acetate <-> Acetylphosphate + ADP in the cytosol. Acetate Kinase (Ec:2.7.2.1) (EC 2.7.2.15), encoded by achr:C2U31_11105 or fmi:F0R74_09010.
- Phosphate + Acetyl-CoA <-> CoA + Acetylphosphate in the cytosol. Acetyl-Coa:Phosphate Acetyltransferase (EC 2.3.1.8), encoded by frt:F7308_0116.
- 3-Sulfinoalanine + H+ -> Hypotaurine + CO2 in the cytosol. 3-Sulfino-L-alanine carboxy-lyase (EC 4.1.1.15, 4.1.1.29), encoded by fmi:F0R74_07950.
- L-Cysteate + H+ -> CO2 + Taurine in the cytosol. 3-Sulfo-L-Alanine Carboxy-Lyase (Taurine-Forming) (EC 4.1.1.-, 4.1.1.15, 4.1.1.29), encoded by fmi:F0R74_07950.
- Taurine + 2-Oxoglutarate <-> Sulfoacetaldehyde + L-Glutamate in the cytosol. Taurine:2-oxoglutarate aminotransferase (EC 2.6.1.55), encoded by fmi:F0R74_01750.
- (5-L-Glutamyl)-peptide + Taurine <-> 5-Glutamyl-taurine + Peptide in the cytosol. (5-L-Glutamyl)-Peptide:Taurine 5-Glutamyltransferase (EC 2.3.2.2), encoded by fmi:F0R74_04385.

Subsystem: Taurine and hypotaurine metabolism